# Histidine metabolism - Roseateles sp. DAIF2
KEGG pathway kia00340
Organism: Roseateles sp. DAIF2 (Prokaryotes > Bacteria > Betaproteobacteria > Roseateles)
The steps and any description are KEGG's general ones. This genome's genes are matched to them by orthology.
Class: Metabolism > Amino acid metabolism

Histidine biosynthesis, PRPP => histidine (module M00026, complete in this genome)
1. 5-Phospho-alpha-D-ribose 1-diphosphate <=> 1-(5-Phospho-D-ribosyl)-ATP. 1-(5-Phospho-D-ribosyl)-ATP + Diphosphate <=> ATP + 5-Phospho-alpha-D-ribose 1-diphosphate (R01071, EC 2.4.2.17). Catalysed by ATP phosphoribosyltransferase: G8A07_22765; ATP phosphoribosyltransferase regulatory subunit: G8A07_19575.
2. 1-(5-Phospho-D-ribosyl)-ATP => Phosphoribosyl-AMP. 1-(5-Phospho-D-ribosyl)-ATP + H2O <=> Phosphoribosyl-AMP + Diphosphate (R04035, EC 3.6.1.31). Catalysed by phosphoribosyl-ATP pyrophosphohydrolase: G8A07_21505.
3. Phosphoribosyl-AMP => 5-(5-Phospho-D-ribosylaminoformimino)-1-(5-phosphoribosyl)-imidazole-4-carboxamide. Phosphoribosyl-AMP + H2O <=> 5-(5-Phospho-D-ribosylaminoformimino)-1-(5-phosphoribosyl)-imidazole-4-carboxamide (R04037, EC 3.5.4.19). Catalysed by phosphoribosyl-AMP cyclohydrolase: hisI (G8A07_21510).
4. 5-(5-Phospho-D-ribosylaminoformimino)-1-(5-phosphoribosyl)-imidazole-4-carboxamide <=> N-(5'-Phospho-D-1'-ribulosylformimino)-5-amino-1-(5''-phospho-D-ribosyl)-4-imidazolecarboxamide (R04640, EC 5.3.1.16). Catalysed by phosphoribosylformimino-5-aminoimidazole carboxamide ribotide isomerase: hisA (G8A07_22730).
5. N-(5'-Phospho-D-1'-ribulosylformimino)-5-amino-1-(5''-phospho-D-ribosyl)-4-imidazolecarboxamide => D-erythro-1-(Imidazol-4-yl)glycerol 3-phosphate. N-(5'-Phospho-D-1'-ribulosylformimino)-5-amino-1-(5''-phospho-D-ribosyl)-4-imidazolecarboxamide + L-Glutamine <=> D-erythro-1-(Imidazol-4-yl)glycerol 3-phosphate + 1-(5'-Phosphoribosyl)-5-amino-4-imidazolecarboxamide + L-Glutamate (R04558, EC 4.3.2.10). Catalysed by imidazole glycerol-phosphate synthase subunit HisF: G8A07_07120, hisF (G8A07_22720); imidazole glycerol-phosphate synthase subunit HisH: hisH (G8A07_07125), hisH (G8A07_22735).
6. D-erythro-1-(Imidazol-4-yl)glycerol 3-phosphate => 3-(Imidazol-4-yl)-2-oxopropyl phosphate. D-erythro-1-(Imidazol-4-yl)glycerol 3-phosphate <=> 3-(Imidazol-4-yl)-2-oxopropyl phosphate + H2O (R03457, EC 4.2.1.19). Catalysed by imidazoleglycerol-phosphate dehydratase: hisB (G8A07_22740).
7. 3-(Imidazol-4-yl)-2-oxopropyl phosphate <=> L-Histidinol phosphate. L-Histidinol phosphate + 2-Oxoglutarate <=> 3-(Imidazol-4-yl)-2-oxopropyl phosphate + L-Glutamate (R03243, EC 2.6.1.9). Catalysed by histidinol-phosphate aminotransferase: G8A07_22660, G8A07_22745.
8. L-Histidinol phosphate => L-Histidinol. Reaction R03013. No gene is listed for this step.
9. L-Histidinol => L-Histidinal. L-Histidinol + NAD+ <=> L-Histidinal + NADH + H+ (R03012, EC 1.1.1.23). Catalysed by histidinol dehydrogenase: hisD (G8A07_22760).
10. L-Histidinal => L-Histidine. L-Histidinal + H2O + NAD+ <=> L-Histidine + NADH + H+ (R01163, EC 1.1.1.23). Catalysed by histidinol dehydrogenase: hisD.

Histidine degradation, histidine => N-formiminoglutamate => glutamate (module M00045, complete in this genome)
1. L-Histidine => Urocanate. L-Histidine <=> Urocanate + Ammonia (R01168, EC 4.3.1.3). Catalysed by histidine ammonia-lyase: hutH (G8A07_20520).
2. Urocanate => 4-Imidazolone-5-propanoate. 4-Imidazolone-5-propanoate <=> Urocanate + H2O (R02914, EC 4.2.1.49). Catalysed by urocanate hydratase: hutU (G8A07_20510).
3. 4-Imidazolone-5-propanoate => N-Formimino-L-glutamate. 4-Imidazolone-5-propanoate + H2O <=> N-Formimino-L-glutamate (R02288, EC 3.5.2.7). Catalysed by imidazolonepropionase: G8A07_20495.
4. N-Formimino-L-glutamate => N-Formyl-L-glutamate. N-Formimino-L-glutamate + H2O <=> N-Formyl-L-glutamate + Ammonia (R02286, EC 3.5.3.13). Catalysed by formimidoylglutamate deiminase: hutF (G8A07_20485).
5. N-Formyl-L-glutamate => L-Glutamate. N-Formyl-L-glutamate + H2O <=> Formate + L-Glutamate (R00525, EC 3.5.1.68). Catalysed by N-formylglutamate deformylase: hutG (G8A07_20490).

Further reactions
  L-Histidine => Hercynine. L-Histidine + 3 S-Adenosyl-L-methionine + H+ <=> Hercynine + 3 S-Adenosyl-L-homocysteine (R01169, EC 2.1.1.44). Catalysed by L-histidine Nalpha-methyltransferase: egtD (G8A07_08215).
  Imidazole-4-acetaldehyde => Imidazole-4-acetate. Imidazole-4-acetaldehyde + NAD+ + H2O <=> Imidazole-4-acetate + NADH + H+ (R04065, EC 1.2.1.3). Catalysed by aldehyde dehydrogenase (NAD+): G8A07_04280.

Modules complete in this genome
  Histidine biosynthesis, PRPP => histidine (M00026)
  Histidine degradation, histidine => N-formiminoglutamate => glutamate (M00045)
